MapMan bin: Cell cycle organisation > mitosis and meiosis > metaphase to anaphase transition > Anaphase-Promoting Complex/Cyclosome (APC/C)-dependent ubiquitination > APC/C E3 ubiquitin protein ligase complex > arc lamp subcomplex > component APC3
Species: Punica granatum
Database: MapMan bin assignment (PLAZA 5.0)
Identifier: 13.3.3.1.1.2.1
Parent bin: Cell cycle organisation > mitosis and meiosis > metaphase to anaphase transition > Anaphase-Promoting Complex/Cyclosome (APC/C)-dependent ubiquitination > APC/C E3 ubiquitin protein ligase complex > arc lamp subcomplex

Genes assigned to this bin (1):
- PGR142G1632
